Path2Models BMID000000140258: Indole alkaloid biosynthesis
Organism: Branchiostoma floridae
1 reaction and 2 genes.
The model assigns no subsystems; reactions are grouped by the KEGG pathway of their KEGG reaction, so a group may be only a fragment of its pathway. Arrows are two-way because the pipeline did not curate directions.

- H(+) + L-tryptophan zwitterion <=> CO(2) + tryptaminium in the intracellular. L-Tryptophan decarboxy-lyase (EC 4.1.1.28), encoded by BRAFLDRAFT_102098 or BRAFLDRAFT_99569.